Gimesia benthica E7

Carbohydrate-active enzymes of this genome, by CAZy family (locus or protein name [GenBank protein]).
Taxonomy ID: 2608982
Lineage: cellular organisms; Bacteria; Pseudomonadati; PVC group; Planctomycetota; Planctomycetia; Planctomycetales; Planctomycetaceae; Gimesia
Glycoside Hydrolases (GH) in 55 proteins; GlycosylTransferases (GT) in 55 proteins; Polysaccharide Lyases (PL) in 7 proteins; Carbohydrate Esterases (CE) in 15 proteins; Carbohydrate-Binding Modules (CBM) in 21 proteins

GH5
  F1728_11270 [QGQ26957.1]
GH10
  F1728_11140 [QGQ23192.1]
GH13
  F1728_01680 [QGQ21479.1]
  F1728_07500 [QGQ22531.1]
GH33
  F1728_12860 [QGQ23512.1]
  F1728_02575 [QGQ21640.1]
  F1728_01475 [QGQ21444.1]
  F1728_06800 [QGQ22401.1]
  F1728_05775 [QGQ22228.1]
  F1728_29835 (fragment) [QGQ27147.1]
  F1728_29675 [QGQ27144.1]
  F1728_29355 [QGQ26534.1]
  F1728_00170 [QGQ26838.1]
GH43
  F1728_08110 [QGQ22640.1]
GH57
  F1728_23185 [QGQ25410.1]
GH77
  F1728_20035 (MalQ) [QGQ24836.1]
GH99
  F1728_03455 [QGQ21802.1]
GH105
  F1728_13325 [QGQ23597.1]
GH141
  F1728_06685 [QGQ22379.1]
GH144
  F1728_19670 (fragment) [QGQ24767.1]
GH165
  F1728_10725 [QGQ23115.1]
  F1728_04850 [QGQ22062.1]
  F1728_23205 [QGQ25414.1]
  F1728_10720 [QGQ23114.1]
  F1728_08000 [QGQ22620.1]
  F1728_03415 [QGQ21795.1]
  F1728_20950 [QGQ25008.1]
  F1728_05455 [QGQ22170.1]
  F1728_05715 (fragment) [QGQ26897.1]
  F1728_25865 (fragment) [QGQ27105.1]
GH166
  F1728_26015 [QGQ25912.1]
GH171
  F1728_12110 [QGQ23372.1]
GH177
  F1728_11195 [QGQ23203.1]
  F1728_10570 [QGQ23087.1]
  F1728_22295 [QGQ25249.1]
  F1728_20350 [QGQ24897.1]
  F1728_25855 [QGQ25883.1]
GH195
  F1728_28435 [QGQ26363.1]
GHnc
  F1728_01070 [QGQ21372.1]
  F1728_07195 [QGQ22475.1]
  F1728_07625 [QGQ22555.1]
  F1728_23970 [QGQ25554.1]
  F1728_00795 [QGQ21323.1]
  F1728_13810 [QGQ23689.1]
  F1728_12005 [QGQ23351.1]
  F1728_04875 [QGQ22067.1]
  F1728_13125 [QGQ26971.1]
  F1728_29980 (fragment) [QGQ26644.1]
  F1728_29515 [QGQ26562.1]
GT2
  F1728_23465 [QGQ25460.1]
  F1728_22805 [QGQ25341.1]
  F1728_16845 [QGQ24252.1]
  F1728_02460 [QGQ21621.1]
  F1728_24130 [QGQ25582.1]
  F1728_21935 [QGQ25182.1]
  F1728_15495 [QGQ24001.1]
  F1728_24515 [QGQ25650.1]
  F1728_00885 [QGQ21339.1]
  F1728_11000 [QGQ23165.1]
  F1728_01430 [QGQ21436.1]
  F1728_17860 [QGQ24443.1]
  F1728_10995 [QGQ23164.1]
  F1728_21920 [QGQ25179.1]
  F1728_21940 [QGQ25183.1]
  F1728_11075 [QGQ23179.1]
  F1728_07550 [QGQ22541.1]
  F1728_02180 [QGQ21569.1]
  F1728_02420 [QGQ26867.1]
  F1728_01135 [QGQ26848.1]
  F1728_26710 (fragment) [QGQ27109.1]
  F1728_29775 [QGQ26608.1]
GT2+GT4
  F1728_23110 [QGQ25397.1]
GT4
  F1728_09675 [QGQ22925.1]
  F1728_00505 [QGQ21269.1]
  F1728_21245 [QGQ25058.1]
  F1728_03830 [QGQ21872.1]
  F1728_14795 [QGQ23872.1]
  F1728_21925 [QGQ25180.1]
  F1728_01675 [QGQ21478.1]
  F1728_20665 [QGQ24957.1]
  F1728_17010 [QGQ24282.1]
  F1728_12835 [QGQ23507.1]
  F1728_29795 [QGQ26612.1]
  F1728_29805 [QGQ26614.1]
GT5
  F1728_23175 (GlgA) [QGQ25408.1]
GT9
  F1728_11015 (WaaF) [QGQ23168.1]
  F1728_01965 [QGQ21530.1]
GT19
  F1728_11930 (LpxB) [QGQ23337.1]
GT28
  F1728_02255 (MurG) [QGQ21583.1]
GT30
  F1728_04010 [QGQ21906.1]
GT35
  F1728_09825 [QGQ22952.1]
GT41
  F1728_12740 [QGQ23490.1]
GT81
  F1728_07495 [QGQ22530.1]
GT119
  F1728_02260 (FtsW) [QGQ21584.1]
  F1728_28635 [QGQ26401.1]
GT121
  F1728_06180 [QGQ22291.1]
  F1728_08460 (fragment) [QGQ22706.1]
GTnc
  F1728_14990 [QGQ23906.1]
  F1728_06100 [QGQ22275.1]
  F1728_22340 [QGQ25258.1]
  F1728_21470 [QGQ25099.1]
  F1728_29785 [QGQ26610.1]
  F1728_29765 [QGQ26607.1]
PL6
  F1728_27815 [QGQ26252.1]
PL9
  F1728_28250 [QGQ27127.1]
PL10
  F1728_22275 [QGQ25245.1]
  F1728_27980 [QGQ26281.1]
PL12
  F1728_13110 [QGQ23558.1]
PLnc
  F1728_05935 [QGQ22244.1]
  F1728_16150 [QGQ24128.1]
CE4
  F1728_29790 [QGQ26611.1]
CE7
  F1728_20520 [QGQ24930.1]
CE9
  F1728_22780 [QGQ25337.1]
CE11
  F1728_11160 (LpxC) [QGQ23196.1]
CE12
  F1728_11265 [QGQ23215.1]
CE14
  F1728_15775 [QGQ24056.1]
  F1728_03110 [QGQ21735.1]
  F1728_27890 (Bshb1) [QGQ26265.1]
CE15
  F1728_12455 [QGQ23436.1]
CE19
  F1728_03640 [QGQ21836.1]
CEnc
  F1728_08045 [QGQ26917.1]
  F1728_00215 [QGQ21222.1]
  F1728_06400 [QGQ26905.1]
  F1728_02815 [QGQ21683.1]
  F1728_13820 [QGQ23691.1]
CBM2+GH8+CBM2
  F1728_06690 [QGQ22380.1]
CBM35
  F1728_07090 [QGQ22454.1]
CBM38
  F1728_11560 [QGQ23269.1]
CBM47
  F1728_01705 [QGQ21482.1]
  F1728_27880 [QGQ27122.1]
CBM48
  F1728_19560 [QGQ24749.1]
  F1728_27490 [QGQ26196.1]
CBM48+GH13
  F1728_06370 [QGQ22319.1]
  F1728_02630 (GlgB) [QGQ21650.1]
  F1728_01685 (TreZ) [QGQ21480.1]
  F1728_27615 [QGQ27117.1]
  F1728_28520 (GlgX) [QGQ26379.1]
CBM50+CBM50
  F1728_03815 [QGQ21869.1]
  F1728_02645 [QGQ21653.1]
CBM51
  F1728_27925 [QGQ26271.1]
  F1728_00535 [QGQ21275.1]
  F1728_01520 [QGQ21452.1]
  F1728_09100 [QGQ22823.1]
CBM67
  F1728_21575 [QGQ25117.1]
  F1728_05450 [QGQ22169.1]
CBMnc
  F1728_14985 [QGQ23905.1]